# Ubiquitin-like modifier-activating enzyme 1 (E1) (Ubiquitin-like modifier-activating enzyme 1, Uba1, UniProt Q5U300)

Organism: Rattus norvegicus
EC: 6.2.1.45

## Function
Catalyzes the first step in ubiquitin conjugation to mark cellular proteins for degradation through the ubiquitin-proteasome system. Activates ubiquitin by first adenylating its C-terminal glycine residue with ATP, and thereafter linking this residue to the side chain of a cysteine residue in E1, yielding a ubiquitin-E1 thioester and free AMP. Essential for the formation of radiation-induced foci, timely DNA repair and for response to replication stress. Promotes the recruitment of TP53BP1 and BRCA1 at DNA damage sites.

## Reactions it takes part in
[Ubiquitin-like modifier-activating enzyme 1 (E1):Ubiquitin Complex] => Ubiquitin-like modifier-activating enzyme 1 (E1)

## Regulation
Ubiquitin Complex activates (+) [Ubiquitin-like modifier-activating enzyme 1 (E1):Ubiquitin Complex]
Ubiquitin-conjugating enzyme E2 E1 activates (+) [Ubiquitin-like modifier-activating enzyme 1 (E1):Ubiquitin Complex]
[Ubiquitin-like modifier-activating enzyme 1 (E1):Ubiquitin Complex] activates (+) [Ubiquitin Complex:Ubiquitin-conjugating enzyme E2 E1]